RNA polymerase in Zophobihabitans entericus IPMB12

Genome GCF_011745665.1 (Gammaproteobacteria); 7 of 16 orthologous groups present.

- RpoA, DNA-directed RNA polymerase, alpha subunit/40 kD subunit (COG0202): IPMB12_RS00665 (WP_166913949.1, 329 aa)
- RpoB, DNA-directed RNA polymerase, beta subunit/140 kD subunit (COG0085): IPMB12_RS02315 (WP_166914566.1, 1342 aa)
- RpoC, DNA-directed RNA polymerase, beta' subunit/160 kD subunit (COG0086): IPMB12_RS02320 (WP_166914568.1, 1405 aa)
- RpoD, DNA-directed RNA polymerase, sigma subunit (sigma70/sigma32) (COG0568): IPMB12_RS02690 (WP_166914701.1, 286 aa), IPMB12_RS03165 (WP_166914882.1, 612 aa)
- RpoE, DNA-directed RNA polymerase specialized sigma subunit, sigma24 family (COG1595): IPMB12_RS08910 (WP_166916944.1, 189 aa)
- RpoN, DNA-directed RNA polymerase specialized sigma subunit, sigma54 homolog (COG1508): IPMB12_RS11890 (WP_228720377.1, 476 aa)
- RpoZ, DNA-directed RNA polymerase, subunit K/omega (COG1758): IPMB12_RS07460 (WP_166916444.1, 97 aa)
Not found in this genome: RpoE (COG3343), RpoEps (COG5503), RpoF (COG1460), FliA (COG1191), RPB5 (COG2012), RPB7 (COG1095), RPB9 (COG1594), RPB11 (COG1761), RPC10 (COG1996)
